Pathway: Bacterial secretion system - Acinetobacter zhairuonensis
KEGG pathway azu03070
Organism: Acinetobacter zhairuonensis (Prokaryotes > Bacteria > other Gammaproteobacteria > Acinetobacter)
Genes are placed on KEGG's reference pathway by orthology. The organism may not use every step.
Only part of this genome's gene assignments is listed here.
Class: Environmental Information Processing > Membrane transport

Gram-negative bacteria secrete a wide range of proteins whose functions include biogenesis of organelles, such as pilli and flagella, nutrient acquisition, virulence, and efflux of drugs and other toxins. Six distinct secretion systems have been shown to mediate protein export through the inner and outer membranes of Gram-negative bacteria. These pathways are highly conserved throughout the Gram-negative bacterial species. In Gram-positive bacteria, secreted proteins are commonly translocated across the single membrane by the Sec pathway or the two-arginine (Tat) pathway.

## Genes
* gspF (ACJQW4_03470): general secretion pathway protein F [K02455]
* gspK (ACJQW4_15285): general secretion pathway protein K [K02460]
* secE (ACJQW4_03925): preprotein translocase subunit SecE [K03073]
* secF (ACJQW4_07610): preprotein translocase subunit SecF [K03074]
* secG (ACJQW4_03660): preprotein translocase subunit SecG [K03075]
* secY (ACJQW4_07040): preprotein translocase subunit SecY [K03076]
* ftsY (ACJQW4_13290): fused signal recognition particle receptor [K03110]
* yajC (ACJQW4_07620): preprotein translocase subunit YajC [K03210]
* yidC (ACJQW4_05260): YidC/Oxa1 family membrane protein insertase [K03217]
